Pathway: Citrate cycle (TCA cycle) - Streptococcus urinalis
KEGG pathway surn00020
Organism: Streptococcus urinalis (Prokaryotes > Bacteria > Bacilli > Streptococcus)
Projected from a reference pathway through KEGG orthologs, so not all of it need apply to this organism.
Class: Metabolism > Carbohydrate metabolism

The citrate cycle (TCA cycle, Krebs cycle) is an important aerobic pathway for the final steps of the oxidation of carbohydrates and fatty acids. The cycle starts with acetyl-CoA, the activated form of acetate, derived from glycolysis and pyruvate oxidation for carbohydrates and from beta oxidation of fatty acids. The two-carbon acetyl group in acetyl-CoA is transferred to the four-carbon compound of oxaloacetate to form the six-carbon compound of citrate. In a series of reactions two carbons in citrate are oxidized to CO2 and the reaction pathway supplies NADH for use in the oxidative phosphorylation and other metabolic processes. The pathway also supplies important precursor metabolites including 2-oxoglutarate. At the end of the cycle the remaining four-carbon part is transformed back to oxaloacetate. According to the genome sequence data, many organisms seem to lack genes for the full cycle, but contain genes for specific segments.

## Pyruvate oxidation, pyruvate => acetyl-CoA (module M00307, complete in this genome)
1. Pyruvate + Thiamin diphosphate => 2-(alpha-Hydroxyethyl)thiamine diphosphate. Pyruvate + Thiamin diphosphate <=> 2-(alpha-Hydroxyethyl)thiamine diphosphate + CO2 (R00014, EC 1.2.4.1). Catalysed by pyruvate dehydrogenase E1 component subunit alpha: acoA_2 (NCTC13766_01885), acoA_1 (NCTC13766_01358); pyruvate dehydrogenase E1 component subunit beta: acoB (NCTC13766_01884), bfmBAB (NCTC13766_01357).
2. 2-(alpha-Hydroxyethyl)thiamine diphosphate + Enzyme N6-(lipoyl)lysine <=> [Dihydrolipoyllysine-residue acetyltransferase] S-acetyldihydrolipoyllysine + Thiamin diphosphate (R03270, EC 1.2.4.1). Catalysed by pyruvate dehydrogenase E1 component subunit alpha: acoA_2, acoA_1; pyruvate dehydrogenase E1 component subunit beta: acoB, bfmBAB.
3. [Dihydrolipoyllysine-residue acetyltransferase] S-acetyldihydrolipoyllysine <=> Acetyl-CoA + Enzyme N6-(dihydrolipoyl)lysine. Acetyl-CoA + Enzyme N6-(dihydrolipoyl)lysine <=> CoA + [Dihydrolipoyllysine-residue acetyltransferase] S-acetyldihydrolipoyllysine (R02569, EC 2.3.1.12). Catalysed by pyruvate dehydrogenase E2 component (dihydrolipoyllysine-residue acetyltransferase): acoC_2 (NCTC13766_01883), acoC_1 (NCTC13766_01356).
* Alternative to steps 1-3: Pyruvate => Acetyl-CoA. Pyruvate + CoA + NAD+ <=> Acetyl-CoA + CO2 + NADH + H+ (R00209, EC 1.2.1.104). Catalysed by pyruvate dehydrogenase E1 component subunit alpha: acoA_2, acoA_1; pyruvate dehydrogenase E1 component subunit beta: acoB, bfmBAB; dihydrolipoyl dehydrogenase: lpdA (NCTC13766_01882), NCTC13766_01355; pyruvate dehydrogenase E2 component (dihydrolipoyllysine-residue acetyltransferase): acoC_2, acoC_1.
4. Enzyme N6-(dihydrolipoyl)lysine <=> Enzyme N6-(lipoyl)lysine. Enzyme N6-(dihydrolipoyl)lysine + NAD+ <=> Enzyme N6-(lipoyl)lysine + NADH + H+ (R07618, EC 1.8.1.4). Catalysed by dihydrolipoyl dehydrogenase: lpdA, NCTC13766_01355.

## Modules complete in this genome
* Pyruvate oxidation, pyruvate => acetyl-CoA (M00307)
